One subsystem of EMBL GEMs Ignavigranum ruoffiae DSM 15695, a genome-scale metabolic model of Ignavigranum ruoffiae DSM 15695: 73 reactions and 9 genes.
The model file names no subsystems; reactions are grouped by the subsystem or pathway that their identifiers have in BiGG, VMH, KEGG or MetaCyc, so a group may be only a fragment of its pathway.

1. Acyl-(acyl carrier protein):phosphate acyltransferase (C12:0)
   Dodecanoyl-ACP (n-C12:0ACP) + H+ + Phosphate → Acyl carrier protein + Dodecanoly-phosphate (n-C12:0)  (cytosol)
   Genes: WP_092570279.1

2. Acyl-phosphate:glycerol-3-phosphate acyltransferase (C12:0)
   Dodecanoly-phosphate (n-C12:0) + Glycerol 3-phosphate → 1-dodecanoyl-sn-glycerol 3-phosphate + H+ + Phosphate  (cytosol)
   Genes: WP_092569818.1

3. 1-tetradecanoyl-sn-glycerol 3-phosphate O-acyltransferase (n-C12:0), EC 2.3.1.51
   1-dodecanoyl-sn-glycerol 3-phosphate + Dodecanoyl-ACP (n-C12:0ACP) → Acyl carrier protein + 1,2-didodecanoyl-sn-glycerol 3-phosphate  (cytosol)

4. CDP-diacylglycerol synthetase (n-C12:0), EC 2.7.7.41
   CTP + H+ + 1,2-didodecanoyl-sn-glycerol 3-phosphate → CDP-1,2-didodecanoylglycerol + Diphosphate  (cytosol)
   Genes: WP_092570103.1

5. Phosphatidylserine syntase (n-C12:0), EC 2.7.8.8
   CDP-1,2-didodecanoylglycerol + L-Serine → CMP + H+ + Phosphatidylserine (didodecanoyl, n-C12:0)  (cytosol)

6. Phosphatidylserine decarboxylase (n-C12:0), EC 4.1.1.65
   H+ + Phosphatidylserine (didodecanoyl, n-C12:0) → CO2 + Phosphatidylethanolamine (didodecanoyl, n-C12:0)  (cytosol)
   Genes: WP_092571624.1

7. Acyl-(acyl carrier protein):phosphate acyltransferase (C14:0)
   H+ + Myristoyl-ACP (n-C14:0ACP) + Phosphate → Acyl carrier protein + Tetradecanoyl-phosphate (n-C14:0)  (cytosol)
   Genes: WP_092570279.1

8. Acyl-phosphate:glycerol-3-phosphate acyltransferase (C14:0)
   Glycerol 3-phosphate + Tetradecanoyl-phosphate (n-C14:0) → 1-tetradecanoyl-sn-glycerol 3-phosphate + H+ + Phosphate  (cytosol)
   Genes: WP_092569818.1

9. 1-tetradecanoyl-sn-glycerol 3-phosphate O-acyltransferase (n-C14:0), EC 2.3.1.51
   1-tetradecanoyl-sn-glycerol 3-phosphate + Myristoyl-ACP (n-C14:0ACP) → Acyl carrier protein + 1,2-ditetradecanoyl-sn-glycerol 3-phosphate  (cytosol)

10. CDP-diacylglycerol synthetase (n-C14:0), EC 2.7.7.41
   CTP + H+ + 1,2-ditetradecanoyl-sn-glycerol 3-phosphate → CDP-1,2-ditetradecanoylglycerol + Diphosphate  (cytosol)
   Genes: WP_092570103.1

11. Phosphatidylserine syntase (n-C14:0)
   CDP-1,2-ditetradecanoylglycerol + L-Serine → CMP + H+ + Phosphatidylserine (ditetradecanoyl, n-C14:0)  (cytosol)

12. Phosphatidylserine decarboxylase (n-C14:0)
   H+ + Phosphatidylserine (ditetradecanoyl, n-C14:0) → CO2 + Phosphatidylethanolamine (ditetradecanoyl, n-C14:0)  (cytosol)
   Genes: WP_092571624.1

13. Acyl-(acyl carrier protein):phosphate acyltransferase (C14:1)
   H+ + Phosphate + Cis-tetradec-7-enoyl-[acyl-carrier protein] (n-C14:1) → Acyl carrier protein + Tetradecanoyl-phosphate (n-C14:1)  (cytosol)
   Genes: WP_092570279.1

14. Acylphosphatase (C14:1)
   H2O + Tetradecanoyl-phosphate (n-C14:1) → 2 H+ + Phosphate + Tetradecenoate (n-C14:1)  (cytosol)

15. 2-acyl-glycerophospho-ethanolamine acyltransferase (n-C14:1)
   2-Acyl-sn-glycero-3-phosphoethanolamine (n-C14:1) + ATP + Tetradecenoate (n-C14:1) → AMP + Phosphatidylethanolamine (ditetradec-7-enoyl, n-C14:1) + Diphosphate  (cytosol)

16. Acyl-(acyl carrier protein):phosphate acyltransferase (C16:0)
   H+ + Palmitoyl-ACP (n-C16:0ACP) + Phosphate → Acyl carrier protein + Hexadecanoyl-phosphate (n-C16:0)  (cytosol)
   Genes: WP_092570279.1

17. Acyl-phosphate:glycerol-3-phosphate acyltransferase (C16:0)
   Glycerol 3-phosphate + Hexadecanoyl-phosphate (n-C16:0) → 1-hexadecanoyl-sn-glycerol 3-phosphate + H+ + Phosphate  (cytosol)
   Genes: WP_092569818.1

18. 1-hexadecanoyl-sn-glycerol 3-phosphate O-acyltransferase (n-C16:0), EC 2.3.1.51
   1-hexadecanoyl-sn-glycerol 3-phosphate + Palmitoyl-ACP (n-C16:0ACP) → Acyl carrier protein + 1,2-dihexadecanoyl-sn-glycerol 3-phosphate  (cytosol)

19. CDP-diacylglycerol synthetase (n-C16:0), EC 2.7.7.41
   CTP + H+ + 1,2-dihexadecanoyl-sn-glycerol 3-phosphate → CDP-1,2-dihexadecanoylglycerol + Diphosphate  (cytosol)
   Genes: WP_092570103.1

20. Phosphatidylserine syntase (n-C16:0), EC 2.7.8.8
   CDP-1,2-dihexadecanoylglycerol + L-Serine → CMP + H+ + Phosphatidylserine (dihexadecanoyl, n-C16:0)  (cytosol)
   Genes: WP_092571626.1

21. Phosphatidylserine decarboxylase (n-C16:0), EC 4.1.1.65
   H+ + Phosphatidylserine (dihexadecanoyl, n-C16:0) → CO2 + Phosphatidylethanolamine (dihexadecanoyl, n-C16:0)  (cytosol)
   Genes: WP_092571624.1

22. Acyl-(acyl carrier protein):phosphate acyltransferase (C16:1)
   H+ + Cis-hexadec-9-enoyl-[acyl-carrier protein] (n-C16:1) + Phosphate → Acyl carrier protein + Hexadecanoyl-phosphate (n-C16:1)  (cytosol)
   Genes: WP_092570279.1

23. Acyl-phosphate:glycerol-3-phosphate acyltransferase (C16:1)
   Glycerol 3-phosphate + Hexadecanoyl-phosphate (n-C16:1) → 1-hexadec-9-enoyl-sn-glycerol 3-phosphate + H+ + Phosphate  (cytosol)
   Genes: WP_092569818.1

24. 1-hexadec-7-enoyl-sn-glycerol 3-phosphate O-acyltransferase (n-C16:1), EC 2.3.1.51
   1-hexadec-9-enoyl-sn-glycerol 3-phosphate + Cis-hexadec-9-enoyl-[acyl-carrier protein] (n-C16:1) → Acyl carrier protein + 1,2-dihexadec-9-enoyl-sn-glycerol 3-phosphate  (cytosol)

25. CDP-diacylglycerol synthetase (n-C16:1), EC 2.7.7.41
   CTP + H+ + 1,2-dihexadec-9-enoyl-sn-glycerol 3-phosphate → CDP-1,2-dihexadec-9-enoylglycerol + Diphosphate  (cytosol)
   Genes: WP_092570103.1

26. Phosphatidylglycerol synthase (n-C16:1), EC 2.7.8.5
   CDP-1,2-dihexadec-9-enoylglycerol + Glycerol 3-phosphate → CMP + H+ + Phosphatidylglycerophosphate (dihexadec-9-enoyl, n-C16:1)  (cytosol)

27. Phosphatidylserine syntase (n-C16:1), EC 2.7.8.8
   CDP-1,2-dihexadec-9-enoylglycerol + L-Serine → CMP + H+ + Phosphatidylserine (dihexadec-9-enoyl, n-C16:1)  (cytosol)

28. Phosphatidylserine decarboxylase (n-C16:1), EC 4.1.1.65
   H+ + Phosphatidylserine (dihexadec-9-enoyl, n-C16:1) → CO2 + Phosphatidylethanolamine (dihexadec-9enoyl, n-C16:1)  (cytosol)
   Genes: WP_092571624.1

29. Acyl-(acyl carrier protein):phosphate acyltransferase (C18:0)
   H+ + Octadecanoyl-ACP (n-C18:0ACP) + Phosphate → Acyl carrier protein + Octadecanoyl-phosphate (n-C18:0)  (cytosol)
   Genes: WP_092570279.1

30. Acyl-phosphate:glycerol-3-phosphate acyltransferase (C18:0)
   Glycerol 3-phosphate + Octadecanoyl-phosphate (n-C18:0) → 1-octadecanoyl-sn-glycerol 3-phosphate + H+ + Phosphate  (cytosol)
   Genes: WP_092569818.1

31. 1-octadecanoyl-sn-glycerol 3-phosphate O-acyltransferase (n-C18:0), EC 2.3.1.51
   1-octadecanoyl-sn-glycerol 3-phosphate + Octadecanoyl-ACP (n-C18:0ACP) → Acyl carrier protein + 1,2-dioctadecanoyl-sn-glycerol 3-phosphate  (cytosol)

32. CDP-diacylglycerol synthetase (n-C18:0), EC 2.7.7.41
   CTP + H+ + 1,2-dioctadecanoyl-sn-glycerol 3-phosphate → CDP-1,2-dioctadecanoylglycerol + Diphosphate  (cytosol)
   Genes: WP_092570103.1

33. Phosphatidylserine syntase (n-C18:0), EC 2.7.8.8
   CDP-1,2-dioctadecanoylglycerol + L-Serine → CMP + H+ + Phosphatidylserine (dioctadecanoyl, n-C18:0)  (cytosol)
   Genes: WP_092571626.1

34. Phosphatidylserine decarboxylase (n-C18:0), EC 4.1.1.65
   H+ + Phosphatidylserine (dioctadecanoyl, n-C18:0) → CO2 + Phosphatidylethanolamine (dioctadecanoyl, n-C18:0)  (cytosol)
   Genes: WP_092571624.1

35. Acyl-(acyl carrier protein):phosphate acyltransferase (C18:1)
   H+ + Cis-octadec-11-enoyl-[acyl-carrier protein] (n-C18:1) + Phosphate → Acyl carrier protein + Octadecanoyl-phosphate (n-C18:1)  (cytosol)
   Genes: WP_092570279.1

36. Acyl-phosphate:glycerol-3-phosphate acyltransferase (C18:1)
   Glycerol 3-phosphate + Octadecanoyl-phosphate (n-C18:1) → 1-octadec-11-enoyl-sn-glycerol 3-phosphate + H+ + Phosphate  (cytosol)
   Genes: WP_092569818.1

37. 1-octadec-7-enoyl-sn-glycerol 3-phosphate O-acyltransferase (n-C18:1), EC 2.3.1.51
   1-octadec-11-enoyl-sn-glycerol 3-phosphate + Cis-octadec-11-enoyl-[acyl-carrier protein] (n-C18:1) → Acyl carrier protein + 1,2-dioctadec-11-enoyl-sn-glycerol 3-phosphate  (cytosol)

38. CDP-diacylglycerol synthetase (n-C18:1), EC 2.7.7.41
   CTP + H+ + 1,2-dioctadec-11-enoyl-sn-glycerol 3-phosphate → CDP-1,2-dioctadec-11-enoylglycerol + Diphosphate  (cytosol)
   Genes: WP_092570103.1

39. Phosphatidylserine syntase (n-C18:1), EC 2.7.8.8
   CDP-1,2-dioctadec-11-enoylglycerol + L-Serine → CMP + H+ + Phosphatidylserine (dioctadec-11-enoyl, n-C18:1)  (cytosol)

40. Phosphatidylserine decarboxylase (n-C18:1), EC 4.1.1.65
   H+ + Phosphatidylserine (dioctadec-11-enoyl, n-C18:1) → CO2 + Phosphatidylethanolamine (dioctadec-11-enoyl, n-C18:1)  (cytosol)
   Genes: WP_092571624.1

41. Lysophospholipase L2 (2-acylglycerophosphotidate, n-C12:0), EC 3.1.1.5
   2-dodecanoyl-sn-glycerol 3-phosphate + H2O → Dodecanoate (n-C12:0) + Glycerol 3-phosphate + 2 H+  (cytosol)

42. Glycerol-3-phosphate acyltransferase (C12:0), EC 2.3.1.15
   Dodecanoyl-ACP (n-C12:0ACP) + Glycerol 3-phosphate → 1-dodecanoyl-sn-glycerol 3-phosphate + Acyl carrier protein  (cytosol)
   Genes: WP_092570279.1

43. Glycerol-3-phosphate acyltransferase (C14:0), EC 2.3.1.15
   Glycerol 3-phosphate + Myristoyl-ACP (n-C14:0ACP) → 1-tetradecanoyl-sn-glycerol 3-phosphate + Acyl carrier protein  (cytosol)
   Genes: WP_092570279.1

44. Glycerol-3-phosphate acyltransferase (C16:0), EC 2.3.1.15
   Glycerol 3-phosphate + Palmitoyl-ACP (n-C16:0ACP) → 1-hexadecanoyl-sn-glycerol 3-phosphate + Acyl carrier protein  (cytosol)
   Genes: WP_092569818.1 or WP_092570279.1

45. Glycerol-3-phosphate acyltransferase (C16:1), EC 2.3.1.15
   Glycerol 3-phosphate + Cis-hexadec-9-enoyl-[acyl-carrier protein] (n-C16:1) → 1-hexadec-9-enoyl-sn-glycerol 3-phosphate + Acyl carrier protein  (cytosol)
   Genes: WP_092569818.1 or WP_092570279.1

46. Glycerol-3-phosphate acyltransferase (C18:0), EC 2.3.1.15
   Glycerol 3-phosphate + Octadecanoyl-ACP (n-C18:0ACP) → 1-octadecanoyl-sn-glycerol 3-phosphate + Acyl carrier protein  (cytosol)
   Genes: WP_092569818.1 or WP_092570279.1

47. Glycerol-3-phosphate acyltransferase (C18:1), EC 2.3.1.15
   Glycerol 3-phosphate + Cis-octadec-11-enoyl-[acyl-carrier protein] (n-C18:1) → 1-octadec-11-enoyl-sn-glycerol 3-phosphate + Acyl carrier protein  (cytosol)
   Genes: WP_092569818.1 or WP_092570279.1

48. Glycerol-3-phosphate dehydrogenase (NAD), EC 1.1.1.94
   Glycerol 3-phosphate + NAD+ ⇌ Dihydroxyacetone phosphate + H+ + NADH  (cytosol)
   Genes: WP_092571670.1

49. Lysophospholipase L2 (2-acylglycerophosphotidate, n-C14:0), EC 3.1.1.5
   2-tetradecanoyl-sn-glycerol 3-phosphate + H2O → Glycerol 3-phosphate + 2 H+ + Tetradecanoate (n-C14:0)  (cytosol)

50. Lysophospholipase L2 (2-acylglycerophosphotidate, n-C16:0), EC 3.1.1.5
   2-hexadecanoyl-sn-glycerol 3-phosphate + H2O → Glycerol 3-phosphate + 2 H+ + Hexadecanoate (n-C16:0)  (cytosol)

51. Lysophospholipase L2 (2-acylglycerophosphotidate, n-C18:1)
   2-octadec-11-enoyl-sn-glycerol 3-phosphate + H2O → Glycerol 3-phosphate + 2 H+ + Octadecenoate (n-C18:1)  (cytosol)

52. Lysophospholipase L2 (2-acylglycerophosphoethanolamine, n-C12:0)
   2-Acyl-sn-glycero-3-phosphoethanolamine (n-C12:0) + H2O → Dodecanoate (n-C12:0) + Sn-Glycero-3-phosphoethanolamine + H+  (cytosol)

53. Glycerophosphodiester phosphodiesterase (Glycerophosphoethanolamine), EC 3.1.4.46
   Sn-Glycero-3-phosphoethanolamine + H2O → Ethanolamine + Glycerol 3-phosphate + H+  (cytosol)
   Genes: WP_092569860.1 or WP_092570634.1 or WP_092571367.1

54. Lysophospholipase L2 (2-acylglycerophosphoethanolamine, n-C14:0)
   2-Acyl-sn-glycero-3-phosphoethanolamine (n-C14:0) + H2O → Sn-Glycero-3-phosphoethanolamine + H+ + Tetradecanoate (n-C14:0)  (cytosol)

55. Lysophospholipase L2 (2-acylglycerophosphoethanolamine, n-C16:0), EC 3.1.1.5
   2-Acyl-sn-glycero-3-phosphoethanolamine (n-C16:0) + H2O → Sn-Glycero-3-phosphoethanolamine + H+ + Hexadecanoate (n-C16:0)  (cytosol)

56. Lysophospholipase L2 (2-acylglycerophosphoethanolamine, n-C18:0), EC 3.1.1.5
   2-Acyl-sn-glycero-3-phosphoethanolamine (n-C18:0) + H2O → Sn-Glycero-3-phosphoethanolamine + H+ + Octadecanoate (n-C18:0)  (cytosol)

57. Lysophospholipase L2 (2-acylglycerophosphoethanolamine, n-C18:1)
   2-Acyl-sn-glycero-3-phosphoethanolamine (n-C18:1) + H2O → Sn-Glycero-3-phosphoethanolamine + H+ + Octadecenoate (n-C18:1)  (cytosol)

58. Lysophospholipase L2 (2-acylglycerophosphoglycerol, n-C16:1)
   2-Acyl-sn-glycero-3-phosphoglycerol (n-C16:1) + H2O → Glycerophosphoglycerol + H+ + Hexadecenoate (n-C16:1)  (cytosol)

59. Glycerophosphodiester phosphodiesterase (Glycerophosphoglycerol), EC 3.1.4.46
   Glycerophosphoglycerol + H2O → Glycerol + Glycerol 3-phosphate + H+  (cytosol)
   Genes: WP_092570634.1 or WP_092571367.1

60. Phosphatidylglycerol phosphate phosphatase (periplasm, n-C16:1), EC 3.1.3.27
   H2O + Phosphatidylglycerophosphate (dihexadec-9-enoyl, n-C16:1) → Phosphatidylglycerol (dihexadec-9-enoyl, n-C16:1) + Phosphate  (periplasm)

61. Phospholipase A1 (phosphatidylglycerol, n-C16:1) (periplasm)
   H2O + Phosphatidylglycerol (dihexadec-9-enoyl, n-C16:1) → 2-Acyl-sn-glycero-3-phosphoglycerol (n-C16:1) + H+ + Hexadecenoate (n-C16:1)  (periplasm)

62. Phospholipase A1 (phosphatidate, n-C12:0) (periplasm), EC 3.1.1.32
   H2O + 1,2-didodecanoyl-sn-glycerol 3-phosphate → 2-dodecanoyl-sn-glycerol 3-phosphate + Dodecanoate (n-C12:0)  (periplasm)

63. Phospholipase A1 (phosphatidate, n-C14:0) (periplasm), EC 3.1.1.32
   H2O + 1,2-ditetradecanoyl-sn-glycerol 3-phosphate → 2-tetradecanoyl-sn-glycerol 3-phosphate + Tetradecanoate (n-C14:0)  (periplasm)

64. Phospholipase A1 (phosphatidate, n-C16:0) (periplasm), EC 3.1.1.32
   H2O + 1,2-dihexadecanoyl-sn-glycerol 3-phosphate → 2-hexadecanoyl-sn-glycerol 3-phosphate + Hexadecanoate (n-C16:0)  (periplasm)

65. Phospholipase A1 (phosphatidate, n-C18:1) (periplasm)
   H2O + 1,2-dioctadec-11-enoyl-sn-glycerol 3-phosphate → 2-octadec-11-enoyl-sn-glycerol 3-phosphate + Octadecenoate (n-C18:1)  (periplasm)

66. Phospholipase A1 (phosphatidylethanolamine, n-C12:0) (periplasm)
   H2O + Phosphatidylethanolamine (didodecanoyl, n-C12:0) → 2-Acyl-sn-glycero-3-phosphoethanolamine (n-C12:0) + Dodecanoate (n-C12:0) + H+  (periplasm)

67. Phospholipase A1 (phosphatidylethanolamine, n-C14:0) (periplasm)
   H2O + Phosphatidylethanolamine (ditetradecanoyl, n-C14:0) → 2-Acyl-sn-glycero-3-phosphoethanolamine (n-C14:0) + H+ + Tetradecanoate (n-C14:0)  (periplasm)

68. Phospholipase A1 (phosphatidylethanolamine, n-C14:1) (periplasm)
   H2O + Phosphatidylethanolamine (ditetradec-7-enoyl, n-C14:1) → 2-Acyl-sn-glycero-3-phosphoethanolamine (n-C14:1) + H+ + Tetradecenoate (n-C14:1)  (periplasm)

69. Phospholipase A1 (phosphatidylethanolamine, n-C16:0) (periplasm), EC 3.1.1.32
   H2O + Phosphatidylethanolamine (dihexadecanoyl, n-C16:0) → 2-Acyl-sn-glycero-3-phosphoethanolamine (n-C16:0) + H+ + Hexadecanoate (n-C16:0)  (periplasm)

70. Phospholipase A1 (phosphatidylethanolamine, n-C18:0) (periplasm), EC 3.1.1.32
   H2O + Phosphatidylethanolamine (dioctadecanoyl, n-C18:0) → 2-Acyl-sn-glycero-3-phosphoethanolamine (n-C18:0) + H+ + Octadecanoate (n-C18:0)  (periplasm)

71. Phospholipase A1 (phosphatidylethanolamine, n-C18:1) (periplasm)
   H2O + Phosphatidylethanolamine (dioctadec-11-enoyl, n-C18:1) → 2-Acyl-sn-glycero-3-phosphoethanolamine (n-C18:1) + H+ + Octadecenoate (n-C18:1)  (periplasm)

72. Phospholipase A2 (phosphatidylethanolamine, n-C16:1) (periplasm)
   H2O + Phosphatidylethanolamine (dihexadec-9enoyl, n-C16:1) → 1-Acyl-sn-glycero-3-phosphoethanolamine (n-C16:1) + H+ + Hexadecenoate (n-C16:1)  (periplasm)

73. Lysophospholipase L1 (2-acylglycerophosphoethanolamine, n-C16:1) (periplasm)
   1-Acyl-sn-glycero-3-phosphoethanolamine (n-C16:1) + H2O → Sn-Glycero-3-phosphoethanolamine + H+ + Hexadecenoate (n-C16:1)  (periplasm)

Subsystem: Glycerophospholipid metabolism